One subsystem of EMBL GEMs Corynebacterium sputi DSM 45148, a genome-scale metabolic model of Corynebacterium sputi DSM 45148: 4 reactions and 4 genes.
The model file names no subsystems; reactions are grouped by the subsystem or pathway that their identifiers have in BiGG, VMH, KEGG or MetaCyc, so a group may be only a fragment of its pathway.

- Reduced FMN + O2 + Taurine => Aminoacetaldehyde + FMN + H+ + H2O + Sulfite in the cytosol. FMNH2 dependent monooxygenase, encoded by WP_084141981.1.
- Aminoacetaldehyde + H2O + NAD+ => Glycine + 2 H+ + NADH in the cytosol. Aminoacetaldehyde oxidation, encoded by WP_027019014.1.
- H2O + Bimane conjugated mycothiol (mtb) => 1D-myo-inositol 2-deoxy-D-glucopyranoside + Acetyl-cystine-bimane in the cytosol. MSHAMID, encoded by WP_051259826.1.
- Acetyl-CoA + Cys-1D-myo-inositol 2-deoxy-D-glucopyranoside => CoA + Mycothiol (reduced) in the cytosol. Mycothiol synthase, encoded by WP_034647134.1.

Subsystem: Sulfur metabolism